Coenzyme metabolism > molybdenum cofactor biosynthesis > molybdopterin biosynthesis > sulphurylase (CNX5)
Lactuca sativa, MapMan bin assignment (PLAZA 5.0)

Identifier: 7.1.2.1
Parent bin: Coenzyme metabolism > molybdenum cofactor biosynthesis > molybdopterin biosynthesis

Genes assigned to this bin (1):
- Lsat_1_v5_gn_5_3221
